Clusters of the STRING functional association network
Organism: Fusarium kuroshium

Protein methylation, and Peptidyl-glycine modification: CDV36_015678 (Uncharacterized protein); CDV36_014784 (C2H2-type domain-containing protein); EFM4 (Protein-lysine N-methyltransferase EFM4); CDV36_010998 (Uncharacterized protein); CDV36_010370 (Copper-fist domain-containing protein); CDV36_010373 (Uncharacterized protein); EFM7 (Protein N-terminal and lysine N-methyltransferase EFM7); CDV36_010371 (Uncharacterized protein); CDV36_007706 (Uncharacterized protein); EFM5 (Protein-lysine N-methyltransferase EFM5); CDV36_000316 (C2H2-type domain-containing protein)
Peptidyl-lysine dimethylation, and Lysine methyltransferase: CDV36_015678 (Uncharacterized protein); EFM4 (Protein-lysine N-methyltransferase EFM4); CDV36_010998 (Uncharacterized protein); CDV36_010370 (Copper-fist domain-containing protein); EFM5 (Protein-lysine N-methyltransferase EFM5)
Nuclear pore, and SUMOylation of nuclear envelope proteins: CDV36_016298 (Ran-specific GTPase-activating protein 1); CDV36_016299 (Uncharacterized protein); CDV36_014964 (Uncharacterized protein); CDV36_013810 (Uncharacterized protein); CDV36_013703 (Nucleoporin GLE2); CDV36_013653 (GTP-binding nuclear protein); CDV36_012736 (PARP catalytic domain-containing protein); CDV36_010464 (Uncharacterized protein); CDV36_010219 (Uncharacterized protein); CDV36_010259 (WD_REPEATS_REGION domain-containing protein); CDV36_009411 (Protein transport protein sec13); CDV36_009604 (Peptidase S59 domain-containing protein); CDV36_009131 (Nup54 domain-containing protein); CDV36_007671 (Uncharacterized protein); CDV36_006597 (RanBD1 domain-containing protein); CDV36_006219 (Uncharacterized protein); CDV36_006188 (Nsp1_C domain-containing protein); CDV36_005847 (Uncharacterized protein); CDV36_005095 (Uncharacterized protein); CDV36_004788 (Uncharacterized protein); CDV36_004063 (TPR_MLP1_2 domain-containing protein); CDV36_003198 (Uncharacterized protein); CDV36_001480 (ELYS domain-containing protein); CDV36_001404 (Uncharacterized protein); CDV36_001297 (Uncharacterized protein); CDV36_001312 (Uncharacterized protein); CDV36_000573 (Exportin-1)
Mixed, incl. Amidase activity, and Regulation of mRNA processing: CDV36_015241 (Zn(2)-C6 fungal-type domain-containing protein); CDV36_009831 (Zn(2)-C6 fungal-type domain-containing protein); CDV36_007688 (Uncharacterized protein); CDV36_007321 (Zn(2)-C6 fungal-type domain-containing protein); CDV36_006366 (Uncharacterized protein); CDV36_000984 (Zn(2)-C6 fungal-type domain-containing protein)
Structural constituent of nuclear pore, and Sec13/Seh1 family: CDV36_013810 (Uncharacterized protein); CDV36_013703 (Nucleoporin GLE2); CDV36_012736 (PARP catalytic domain-containing protein); CDV36_010464 (Uncharacterized protein); CDV36_010219 (Uncharacterized protein); CDV36_010259 (WD_REPEATS_REGION domain-containing protein); CDV36_009411 (Protein transport protein sec13); CDV36_009604 (Peptidase S59 domain-containing protein); CDV36_009131 (Nup54 domain-containing protein); CDV36_007671 (Uncharacterized protein); CDV36_006219 (Uncharacterized protein); CDV36_006188 (Nsp1_C domain-containing protein); CDV36_004788 (Uncharacterized protein); CDV36_004063 (TPR_MLP1_2 domain-containing protein); CDV36_003198 (Uncharacterized protein); CDV36_001480 (ELYS domain-containing protein); CDV36_001312 (Uncharacterized protein)
Mixed, incl. Tubulin complex assembly, and TatD related DNase: CDV36_016382 (Uncharacterized protein); CDV36_014597 (Uncharacterized protein); CDV36_012792 (Uncharacterized protein); CDV36_011550 (ADP-ribosylation factor-like protein 2); CDV36_010779 (CAP-Gly domain-containing protein); CDV36_009222 (CAP-Gly domain-containing protein); CDV36_009002 (Uncharacterized protein); CDV36_008629 (C-CAP/cofactor C-like domain-containing protein); CDV36_006108 (GH16 domain-containing protein); CDV36_006004 (Uncharacterized protein); CDV36_005762 (TFCD_C domain-containing protein); CDV36_005260 (Uncharacterized protein); CDV36_002419 (Survival factor 1); CDV36_002371 (Oxidation resistance protein 1); CDV36_000988 (Uncharacterized protein); CDV36_000524 (Uncharacterized protein); CDV36_000692 (FAS1 domain-containing protein)
Tubulin complex assembly, and Macro domain-like: CDV36_011550 (ADP-ribosylation factor-like protein 2); CDV36_010779 (CAP-Gly domain-containing protein); CDV36_009222 (CAP-Gly domain-containing protein); CDV36_009002 (Uncharacterized protein); CDV36_008629 (C-CAP/cofactor C-like domain-containing protein); CDV36_006108 (GH16 domain-containing protein); CDV36_006004 (Uncharacterized protein); CDV36_005762 (TFCD_C domain-containing protein); CDV36_005260 (Uncharacterized protein); CDV36_000524 (Uncharacterized protein)
Tubulin complex assembly: CDV36_011550 (ADP-ribosylation factor-like protein 2); CDV36_010779 (CAP-Gly domain-containing protein); CDV36_009222 (CAP-Gly domain-containing protein); CDV36_009002 (Uncharacterized protein); CDV36_005762 (TFCD_C domain-containing protein)
Structural constituent of nuclear pore, and Sec13/Seh1 family: CDV36_013810 (Uncharacterized protein); CDV36_012736 (PARP catalytic domain-containing protein); CDV36_010464 (Uncharacterized protein); CDV36_010219 (Uncharacterized protein); CDV36_010259 (WD_REPEATS_REGION domain-containing protein); CDV36_009411 (Protein transport protein sec13); CDV36_009131 (Nup54 domain-containing protein); CDV36_007671 (Uncharacterized protein); CDV36_006219 (Uncharacterized protein); CDV36_006188 (Nsp1_C domain-containing protein)
TatD related DNase, and TLDc domain: CDV36_016382 (Uncharacterized protein); CDV36_014597 (Uncharacterized protein); CDV36_002419 (Survival factor 1); CDV36_002371 (Oxidation resistance protein 1); CDV36_000988 (Uncharacterized protein)
Acyclic terpene utilisation, and Lysine degradation: CDV36_015114 (Uncharacterized protein); CDV36_014499 (Uncharacterized protein); CDV36_014500 (Zn(2)-C6 fungal-type domain-containing protein); CDV36_010651 (Uncharacterized protein); CDV36_006093 (Uncharacterized protein); CDV36_003543 (Uncharacterized protein)
Structural constituent of nuclear pore: CDV36_010464 (Uncharacterized protein); CDV36_009131 (Nup54 domain-containing protein); CDV36_007671 (Uncharacterized protein); CDV36_006219 (Uncharacterized protein); CDV36_006188 (Nsp1_C domain-containing protein)
Taurine and hypotaurine metabolism, and Monobactam biosynthesis: CDV36_016076 (Uncharacterized protein); CDV36_012024 (TauD domain-containing protein); CDV36_011667 (Uncharacterized protein); CDV36_004454 (TauD domain-containing protein); CDV36_003126 (TauD domain-containing protein)
Mixed, incl. TRIAD supradomain, and Ubiquitin protein ligase activity: CDV36_015617 (Hydrolase_4 domain-containing protein); CDV36_015431 (RBR-type E3 ubiquitin transferase); CDV36_013833 (Uncharacterized protein); CDV36_013482 (Uncharacterized protein); CDV36_013451 (RBR-type E3 ubiquitin transferase); CDV36_013293 (Uncharacterized protein); CDV36_012254 (Uncharacterized protein); CDV36_012126 (Zn(2)-C6 fungal-type domain-containing protein); CDV36_011229 (Uncharacterized protein); CDV36_010283 (Uncharacterized protein); CDV36_009880 (SMAP domain-containing protein); CDV36_009174 (Uncharacterized protein); CDV36_009223 (Uncharacterized protein); CDV36_008893 (RBR-type E3 ubiquitin transferase); CDV36_008799 (Uncharacterized protein); CDV36_008783 (RING-type domain-containing protein); CDV36_008447 (HET domain-containing protein); CDV36_008021 (IBR domain-containing protein); CDV36_007990 (Uncharacterized protein); CDV36_008076 (Uncharacterized protein); CDV36_007180 (Rieske domain-containing protein); CDV36_006805 (Uncharacterized protein); CDV36_006368 (Uncharacterized protein); CDV36_005997 (Uncharacterized protein); CDV36_005822 (Uncharacterized protein); CDV36_005972 (F-box domain-containing protein); CDV36_005387 (Uncharacterized protein); CDV36_005386 (RBR-type E3 ubiquitin transferase); CDV36_005268 (RBR-type E3 ubiquitin transferase); CDV36_004652 (Uncharacterized protein); CDV36_004359 (Zn(2)-C6 fungal-type domain-containing protein); CDV36_003924 (RBR-type E3 ubiquitin transferase); CDV36_003949 (Uncharacterized protein); CDV36_003786 (Uncharacterized protein); CDV36_003429 (IBR domain-containing protein); CDV36_002414 (RBR-type E3 ubiquitin transferase); CDV36_002196 (Uncharacterized protein); CDV36_002083 (Uncharacterized protein); CDV36_001598 (Uncharacterized protein); CDV36_000151 (Uncharacterized protein)
TRIAD supradomain, and Ubiquitin protein ligase activity: CDV36_015617 (Hydrolase_4 domain-containing protein); CDV36_015431 (RBR-type E3 ubiquitin transferase); CDV36_013482 (Uncharacterized protein); CDV36_013451 (RBR-type E3 ubiquitin transferase); CDV36_013293 (Uncharacterized protein); CDV36_010283 (Uncharacterized protein); CDV36_009880 (SMAP domain-containing protein); CDV36_008893 (RBR-type E3 ubiquitin transferase); CDV36_008799 (Uncharacterized protein); CDV36_008783 (RING-type domain-containing protein); CDV36_008021 (IBR domain-containing protein); CDV36_007180 (Rieske domain-containing protein); CDV36_006805 (Uncharacterized protein); CDV36_005997 (Uncharacterized protein); CDV36_005822 (Uncharacterized protein); CDV36_005387 (Uncharacterized protein); CDV36_005386 (RBR-type E3 ubiquitin transferase); CDV36_005268 (RBR-type E3 ubiquitin transferase); CDV36_004652 (Uncharacterized protein); CDV36_003924 (RBR-type E3 ubiquitin transferase); CDV36_003949 (Uncharacterized protein); CDV36_003786 (Uncharacterized protein); CDV36_002414 (RBR-type E3 ubiquitin transferase); CDV36_002196 (Uncharacterized protein); CDV36_002083 (Uncharacterized protein); CDV36_001598 (Uncharacterized protein); CDV36_000151 (Uncharacterized protein)
TRIAD supradomain, and Ubiquitin protein ligase activity: CDV36_015617 (Hydrolase_4 domain-containing protein); CDV36_013451 (RBR-type E3 ubiquitin transferase); CDV36_010283 (Uncharacterized protein); CDV36_008893 (RBR-type E3 ubiquitin transferase); CDV36_008799 (Uncharacterized protein); CDV36_008783 (RING-type domain-containing protein); CDV36_008021 (IBR domain-containing protein); CDV36_007180 (Rieske domain-containing protein); CDV36_006805 (Uncharacterized protein); CDV36_005387 (Uncharacterized protein); CDV36_005386 (RBR-type E3 ubiquitin transferase); CDV36_005268 (RBR-type E3 ubiquitin transferase); CDV36_004652 (Uncharacterized protein); CDV36_003949 (Uncharacterized protein); CDV36_002414 (RBR-type E3 ubiquitin transferase); CDV36_002196 (Uncharacterized protein); CDV36_002083 (Uncharacterized protein); CDV36_001598 (Uncharacterized protein); CDV36_000151 (Uncharacterized protein)
Mixed, incl. Positive regulation of ubiquitin-dependent protein catabolic process, and Protein K48-linked ubiquitination: CDV36_013451 (RBR-type E3 ubiquitin transferase); CDV36_008893 (RBR-type E3 ubiquitin transferase); CDV36_008799 (Uncharacterized protein); CDV36_007180 (Rieske domain-containing protein); CDV36_005387 (Uncharacterized protein); CDV36_005386 (RBR-type E3 ubiquitin transferase); CDV36_005268 (RBR-type E3 ubiquitin transferase); CDV36_004652 (Uncharacterized protein); CDV36_003949 (Uncharacterized protein); CDV36_002414 (RBR-type E3 ubiquitin transferase); CDV36_002196 (Uncharacterized protein); CDV36_002083 (Uncharacterized protein); CDV36_001598 (Uncharacterized protein); CDV36_000151 (Uncharacterized protein)
Positive regulation of ubiquitin-dependent protein catabolic process, and Zinc finger: CDV36_008799 (Uncharacterized protein); CDV36_005387 (Uncharacterized protein); CDV36_005386 (RBR-type E3 ubiquitin transferase); CDV36_005268 (RBR-type E3 ubiquitin transferase); CDV36_003949 (Uncharacterized protein); CDV36_002414 (RBR-type E3 ubiquitin transferase); CDV36_002196 (Uncharacterized protein); CDV36_002083 (Uncharacterized protein); CDV36_000151 (Uncharacterized protein)
Mixed, incl. In Between Ring fingers: CDV36_015431 (RBR-type E3 ubiquitin transferase); CDV36_013482 (Uncharacterized protein); CDV36_009880 (SMAP domain-containing protein); CDV36_005822 (Uncharacterized protein); CDV36_003786 (Uncharacterized protein)
Mostly uncharacterized, incl. Endopeptidase inhibitor activity, and E3 ubiquitin ligase RBR family: CDV36_013833 (Uncharacterized protein); CDV36_012254 (Uncharacterized protein); CDV36_012126 (Zn(2)-C6 fungal-type domain-containing protein); CDV36_011229 (Uncharacterized protein); CDV36_009174 (Uncharacterized protein); CDV36_009223 (Uncharacterized protein); CDV36_008447 (HET domain-containing protein); CDV36_007990 (Uncharacterized protein); CDV36_008076 (Uncharacterized protein); CDV36_006368 (Uncharacterized protein); CDV36_005972 (F-box domain-containing protein); CDV36_004359 (Zn(2)-C6 fungal-type domain-containing protein); CDV36_003429 (IBR domain-containing protein)
Mixed, incl. A Receptor for Ubiquitination Targets, and Nucleic acid-binding, OB-fold: CDV36_013833 (Uncharacterized protein); CDV36_012254 (Uncharacterized protein); CDV36_012126 (Zn(2)-C6 fungal-type domain-containing protein); CDV36_009174 (Uncharacterized protein); CDV36_007990 (Uncharacterized protein); CDV36_005972 (F-box domain-containing protein)
Mixed, incl. Endopeptidase inhibitor activity, and CorA-like Mg2+ transporter protein: CDV36_011229 (Uncharacterized protein); CDV36_009223 (Uncharacterized protein); CDV36_008447 (HET domain-containing protein); CDV36_008076 (Uncharacterized protein); CDV36_006368 (Uncharacterized protein)
Gluconeogenesis, and Cytochrome P450, E-class, group I: CDV36_015512 (Zn(2)-C6 fungal-type domain-containing protein); CDV36_013996 (Uncharacterized protein); CDV36_012728 (Uncharacterized protein); CDV36_012727 (Uncharacterized protein); CDV36_011263 (Zn(2)-C6 fungal-type domain-containing protein); CDV36_009417 (Zn(2)-C6 fungal-type domain-containing protein); CDV36_005210 (Zn(2)-C6 fungal-type domain-containing protein); CDV36_002751 (Zn(2)-C6 fungal-type domain-containing protein); CDV36_000975 (Fungal_trans domain-containing protein); CDV36_000974 (Zn(2)-C6 fungal-type domain-containing protein)
Cytochrome P450, E-class, group I, and Transcription regulation: CDV36_013996 (Uncharacterized protein); CDV36_012728 (Uncharacterized protein); CDV36_012727 (Uncharacterized protein); CDV36_011263 (Zn(2)-C6 fungal-type domain-containing protein); CDV36_002751 (Zn(2)-C6 fungal-type domain-containing protein)
Gluconeogenesis: CDV36_015512 (Zn(2)-C6 fungal-type domain-containing protein); CDV36_009417 (Zn(2)-C6 fungal-type domain-containing protein); CDV36_005210 (Zn(2)-C6 fungal-type domain-containing protein); CDV36_000975 (Fungal_trans domain-containing protein); CDV36_000974 (Zn(2)-C6 fungal-type domain-containing protein)
Mixed, incl. Translation repressor activity, and Organic solute transporter Ostalpha: CDV36_014994 (Uncharacterized protein); CDV36_011257 (N-acetyltransferase domain-containing protein); CDV36_010985 (Uncharacterized protein); CDV36_008640 (SAM domain-containing protein); CDV36_007261 (N-acetyltransferase domain-containing protein); CDV36_001080 (Uncharacterized protein)
Mixed, incl. Folate biosynthesis, and Peptidyl-lysine monomethylation: CDV36_016365 (MFS domain-containing protein); CDV36_013978 (SET domain-containing protein); CDV36_013276 (MFS domain-containing protein); CDV36_013283 (Uncharacterized protein); CDV36_013209 (MFS domain-containing protein); CDV36_013433 (MFS domain-containing protein); CDV36_012679 (Uncharacterized protein); CDV36_012680 (Uncharacterized protein); CDV36_012613 (N-acetyltransferase domain-containing protein); CDV36_012603 (Uncharacterized protein); CDV36_012616 (Uncharacterized protein); CDV36_012606 (Zn(2)-C6 fungal-type domain-containing protein); CDV36_012272 (Uncharacterized protein); CDV36_011283 (Ribosomal lysine N-methyltransferase 4); CDV36_011042 (MFS domain-containing protein); CDV36_010517 (Uncharacterized protein); CDV36_010489 (Uncharacterized protein); CDV36_010563 (SET domain-containing protein); CDV36_009155 (Protein kinase domain-containing protein); CDV36_008921 (Uncharacterized protein); CDV36_008573 (Zn(2)-C6 fungal-type domain-containing protein); CDV36_007640 (Zn(2)-C6 fungal-type domain-containing protein); CDV36_007965 (Uncharacterized protein); CDV36_007369 (Uncharacterized protein); CDV36_007368 (CHK domain-containing protein); CDV36_007388 (MFS domain-containing protein); CDV36_007390 (MFS domain-containing protein); CDV36_006988 (MFS domain-containing protein); CDV36_006983 (MFS domain-containing protein); CDV36_006860 (Uncharacterized protein); CDV36_006579 (Uncharacterized protein); CDV36_006578 (Uncharacterized protein); CDV36_005947 (Uncharacterized protein); CDV36_005946 (Uncharacterized protein); CDV36_005924 (Uncharacterized protein); CDV36_005801 (Uncharacterized protein); CDV36_005477 (Uncharacterized protein); CDV36_005478 (Uncharacterized protein); CDV36_004739 (MFS domain-containing protein); CDV36_004611 (MFS domain-containing protein); CDV36_004580 (Uncharacterized protein); CDV36_003970 (Uncharacterized protein); CDV36_003785 (Zn(2)-C6 fungal-type domain-containing protein); CDV36_003832 (Uncharacterized protein); CDV36_003853 (MFS domain-containing protein); CDV36_002878 (MFS domain-containing protein); CDV36_002713 (MFS domain-containing protein); CDV36_002473 (MFS domain-containing protein); CDV36_001772 (But2 domain-containing protein); CDV36_001798 (Uncharacterized protein); CDV36_001714 (Uncharacterized protein); CDV36_001384 (MFS domain-containing protein); CDV36_001177 (MFS domain-containing protein); CDV36_001039 (Uncharacterized protein); CDV36_000687 (N-acetyltransferase domain-containing protein)
Mixed, incl. Peptidyl-lysine monomethylation, and Alpha-galactosidase activity: CDV36_016365 (MFS domain-containing protein); CDV36_013978 (SET domain-containing protein); CDV36_013276 (MFS domain-containing protein); CDV36_013283 (Uncharacterized protein); CDV36_013209 (MFS domain-containing protein); CDV36_013433 (MFS domain-containing protein); CDV36_012603 (Uncharacterized protein); CDV36_012616 (Uncharacterized protein); CDV36_012606 (Zn(2)-C6 fungal-type domain-containing protein); CDV36_012272 (Uncharacterized protein); CDV36_011283 (Ribosomal lysine N-methyltransferase 4); CDV36_011042 (MFS domain-containing protein); CDV36_010563 (SET domain-containing protein); CDV36_009155 (Protein kinase domain-containing protein); CDV36_008921 (Uncharacterized protein); CDV36_007965 (Uncharacterized protein); CDV36_007369 (Uncharacterized protein); CDV36_007368 (CHK domain-containing protein); CDV36_007388 (MFS domain-containing protein); CDV36_007390 (MFS domain-containing protein); CDV36_006988 (MFS domain-containing protein); CDV36_006983 (MFS domain-containing protein); CDV36_006860 (Uncharacterized protein); CDV36_006579 (Uncharacterized protein); CDV36_006578 (Uncharacterized protein); CDV36_005924 (Uncharacterized protein); CDV36_005801 (Uncharacterized protein); CDV36_004739 (MFS domain-containing protein); CDV36_004611 (MFS domain-containing protein); CDV36_004580 (Uncharacterized protein); CDV36_003970 (Uncharacterized protein); CDV36_003832 (Uncharacterized protein); CDV36_003853 (MFS domain-containing protein); CDV36_002878 (MFS domain-containing protein); CDV36_002713 (MFS domain-containing protein); CDV36_002473 (MFS domain-containing protein); CDV36_001384 (MFS domain-containing protein); CDV36_001177 (MFS domain-containing protein); CDV36_001039 (Uncharacterized protein)
Mixed, incl. Peptidyl-lysine monomethylation, and Alpha-galactosidase activity: CDV36_016365 (MFS domain-containing protein); CDV36_013978 (SET domain-containing protein); CDV36_013283 (Uncharacterized protein); CDV36_013209 (MFS domain-containing protein); CDV36_013433 (MFS domain-containing protein); CDV36_012603 (Uncharacterized protein); CDV36_012616 (Uncharacterized protein); CDV36_012606 (Zn(2)-C6 fungal-type domain-containing protein); CDV36_012272 (Uncharacterized protein); CDV36_011283 (Ribosomal lysine N-methyltransferase 4); CDV36_010563 (SET domain-containing protein); CDV36_009155 (Protein kinase domain-containing protein); CDV36_008921 (Uncharacterized protein); CDV36_007965 (Uncharacterized protein); CDV36_007369 (Uncharacterized protein); CDV36_007368 (CHK domain-containing protein); CDV36_007390 (MFS domain-containing protein); CDV36_006988 (MFS domain-containing protein); CDV36_006860 (Uncharacterized protein); CDV36_006579 (Uncharacterized protein); CDV36_005924 (Uncharacterized protein); CDV36_005801 (Uncharacterized protein); CDV36_004580 (Uncharacterized protein); CDV36_003970 (Uncharacterized protein); CDV36_003832 (Uncharacterized protein); CDV36_002878 (MFS domain-containing protein); CDV36_002713 (MFS domain-containing protein); CDV36_002473 (MFS domain-containing protein); CDV36_001384 (MFS domain-containing protein); CDV36_001039 (Uncharacterized protein)
Mixed, incl. Peptidyl-lysine monomethylation, and 5-formyltetrahydrofolate cyclo-ligase: CDV36_016365 (MFS domain-containing protein); CDV36_013978 (SET domain-containing protein); CDV36_013283 (Uncharacterized protein); CDV36_013209 (MFS domain-containing protein); CDV36_013433 (MFS domain-containing protein); CDV36_012616 (Uncharacterized protein); CDV36_012272 (Uncharacterized protein); CDV36_011283 (Ribosomal lysine N-methyltransferase 4); CDV36_010563 (SET domain-containing protein); CDV36_009155 (Protein kinase domain-containing protein); CDV36_008921 (Uncharacterized protein); CDV36_007965 (Uncharacterized protein); CDV36_007390 (MFS domain-containing protein); CDV36_006988 (MFS domain-containing protein); CDV36_006860 (Uncharacterized protein); CDV36_006579 (Uncharacterized protein); CDV36_005924 (Uncharacterized protein); CDV36_005801 (Uncharacterized protein); CDV36_004580 (Uncharacterized protein); CDV36_003970 (Uncharacterized protein); CDV36_002878 (MFS domain-containing protein); CDV36_002713 (MFS domain-containing protein); CDV36_002473 (MFS domain-containing protein); CDV36_001384 (MFS domain-containing protein); CDV36_001039 (Uncharacterized protein)
Mixed, incl. Tetracycline resistance protein TetA/multidrug resistance protein MdtG, and Alpha-galactosidase activity: CDV36_016365 (MFS domain-containing protein); CDV36_013209 (MFS domain-containing protein); CDV36_013433 (MFS domain-containing protein); CDV36_009155 (Protein kinase domain-containing protein); CDV36_008921 (Uncharacterized protein); CDV36_007390 (MFS domain-containing protein); CDV36_006988 (MFS domain-containing protein); CDV36_006860 (Uncharacterized protein); CDV36_005924 (Uncharacterized protein); CDV36_005801 (Uncharacterized protein); CDV36_004580 (Uncharacterized protein); CDV36_003970 (Uncharacterized protein); CDV36_002878 (MFS domain-containing protein); CDV36_002713 (MFS domain-containing protein); CDV36_002473 (MFS domain-containing protein); CDV36_001384 (MFS domain-containing protein); CDV36_001039 (Uncharacterized protein)
Mixed, incl. Tetracycline resistance protein TetA/multidrug resistance protein MdtG, and Alpha-galactosidase activity: CDV36_016365 (MFS domain-containing protein); CDV36_009155 (Protein kinase domain-containing protein); CDV36_007390 (MFS domain-containing protein); CDV36_006988 (MFS domain-containing protein); CDV36_005924 (Uncharacterized protein); CDV36_005801 (Uncharacterized protein); CDV36_003970 (Uncharacterized protein); CDV36_002878 (MFS domain-containing protein); CDV36_002713 (MFS domain-containing protein); CDV36_002473 (MFS domain-containing protein); CDV36_001384 (MFS domain-containing protein)
Mixed, incl. Vacuolar protein processing, and Nuclear inner membrane: CDV36_016365 (MFS domain-containing protein); CDV36_009155 (Protein kinase domain-containing protein); CDV36_005924 (Uncharacterized protein); CDV36_002878 (MFS domain-containing protein); CDV36_002473 (MFS domain-containing protein)
5-formyltetrahydrofolate cyclo-ligase, and NIPSNAP: CDV36_013978 (SET domain-containing protein); CDV36_012616 (Uncharacterized protein); CDV36_012272 (Uncharacterized protein); CDV36_007965 (Uncharacterized protein); CDV36_006579 (Uncharacterized protein)
Transport of the SLBP independent Mature mRNA: CDV36_013703 (Nucleoporin GLE2); CDV36_009604 (Peptidase S59 domain-containing protein); CDV36_004788 (Uncharacterized protein); CDV36_004063 (TPR_MLP1_2 domain-containing protein); CDV36_001312 (Uncharacterized protein)
